Protein homeostasis > ubiquitin-proteasome system > N-degron pathways > Arg/N-degron pathway > N-terminal modification
Citrus clementina, MapMan bin assignment (PLAZA 5.0)

Identifier: 19.2.1.2.1
Parent bin: Protein homeostasis > ubiquitin-proteasome system > N-degron pathways > Arg/N-degron pathway
Child terms with annotated genes: Protein homeostasis > ubiquitin-proteasome system > N-degron pathways > Arg/N-degron pathway > N-terminal modification > cysteine oxidase (PCO) (4); Protein homeostasis > ubiquitin-proteasome system > N-degron pathways > Arg/N-degron pathway > N-terminal modification > arginyl-tRNA-protein transferase (ATE) (1); Protein homeostasis > ubiquitin-proteasome system > N-degron pathways > Arg/N-degron pathway > N-terminal modification > Nt-glutamine amidase (NTAQ) (1); Protein homeostasis > ubiquitin-proteasome system > N-degron pathways > Arg/N-degron pathway > N-terminal modification > Nt-asparagine amidase (NTAN) (1)

Protein homeostasis > ubiquitin-proteasome system > N-degron pathways > Arg/N-degron pathway > N-terminal modification > cysteine oxidase (PCO) (4):
- LOC18038401 (plant cysteine oxidase 2)
- LOC18047200 (plant cysteine oxidase 1)
- LOC18047828 (plant cysteine oxidase 3)
- LOC18051953 (plant cysteine oxidase 5)

Protein homeostasis > ubiquitin-proteasome system > N-degron pathways > Arg/N-degron pathway > N-terminal modification > arginyl-tRNA-protein transferase (ATE) (1):
LOC18044073

Protein homeostasis > ubiquitin-proteasome system > N-degron pathways > Arg/N-degron pathway > N-terminal modification > Nt-glutamine amidase (NTAQ) (1):
- LOC18031282 (protein N-terminal glutamine amidohydrolase)

Protein homeostasis > ubiquitin-proteasome system > N-degron pathways > Arg/N-degron pathway > N-terminal modification > Nt-asparagine amidase (NTAN) (1):
- LOC18045543 (protein N-terminal asparagine amidohydrolase)
